L-lysine biosynthesis via AAA pathway in Ascochyta lentis

Class: Amino-acid biosynthesis. Proteins placed by automatic annotation (unreviewed entries).

Sub-pathway: L-alpha-aminoadipate from 2-oxoglutarate
Step 1 of 5: homocitrate synthase (EC 2.3.3.14). Genes: EKO04_007387 (A0A8H7IY37)
  acetyl-CoA + 2-oxoglutarate + H2O = (2R)-homocitrate + CoA + H(+) [RHEA:12929]
Step 3 of 5: homoaconitate hydratase (EC 4.2.1.36). Genes: EKO04_000204 (A0A8H7JEU3)
  (2R,3S)-homoisocitrate = cis-homoaconitate + H2O [RHEA:15485]

Sub-pathway: L-lysine from L-alpha-aminoadipate (fungal route)
Step 1 of 3: L-aminoadipate-semialdehyde dehydrogenase (EC 1.2.1.31); L-2-aminoadipate reductase (EC 1.2.1.95). Genes: EKO04_003866 (A0A8H7ML86)
  (S)-2-amino-6-oxohexanoate + NAD(+) + H2O = L-2-aminoadipate + NADH + 2 H(+) [RHEA:12308]
  (S)-2-amino-6-oxohexanoate + NADP(+) + H2O = L-2-aminoadipate + NADPH + 2 H(+) [RHEA:12304]
  (S)-2-amino-6-oxohexanoate + AMP + diphosphate + NADP(+) = L-2-aminoadipate + NADPH + ATP + H(+) [RHEA:46936]
Step 3 of 3: saccharopine dehydrogenase (NAD(+), L-lysine-forming) (EC 1.5.1.7). Genes: EKO04_008822 (A0A8H7MEB8)
  L-saccharopine + NAD(+) + H2O = L-lysine + 2-oxoglutarate + NADH + H(+) [RHEA:12440]
